Organism: Hydrogenovibrio crunogenus. Proteins placed by automatic annotation (unreviewed entries).

Member: UDP-glucose 4-epimerase (EC 5.1.3.2). Genes: galE (GHNINEIG_01601, A0A4P7P068)
  UDP-alpha-D-glucose = UDP-alpha-D-galactose [RHEA:22168]

Pathway: galactose metabolism (carbohydrate metabolism) in Hydrogenovibrio crunogenus.
